One subsystem of 2561898.4 (emmamglass/ProbioticsAndWomensHealth), a genome-scale metabolic model of Candidatus Campylobacter infans: 12 reactions and 9 genes.
The model file names no subsystems; reactions are grouped by the subsystem or pathway that their identifiers have in BiGG, VMH, KEGG or MetaCyc, so a group may be only a fragment of its pathway.
The model names genes by KEGG entries, such as ccy:YSS_06425. These are probably homologs, not this organism's own genes.

reaction | equation | compartment | EC | gene rule | PMID
1.1.1.8-RXN | Glycerol-3-phosphate + NAD <=> Glycerone-phosphate + NADH + H+ | cytosol | 1.1.1.8, 1.1.1.94 | ccy:YSS_06425 | -
Glycerol-3-Phosphate Dehydrogenase (Nad(P)+)-(Nadp) | NADP + Glycerol-3-phosphate <=> NADPH + H+ + Glycerone-phosphate | cytosol | 1.1.1.94 | ccy:YSS_06425 | -
S-adenosylmethionine:diacylglycerylhomoserine N-methyltransferase (diacylglyceryl-N,N,N-trimethylhomoserine-forming) | DGHS + 3 S-Adenosyl-L-methionine <=> DGTS + 3 S-Adenosyl-homocysteine + 3 H+ | cytosol | - | lap:ACP90_22460 | -
S-Adenosyl-L-methionine:phosphatidylethanolamine N-methyltransferase | Phosphatidylethanolamine + S-Adenosyl-L-methionine <=> Phosphatidyl-N-methylethanolamine + S-Adenosyl-homocysteine + H+ | cytosol | 2.1.1.17 | coj:CORN_0520 | -
S-Adenosyl-L-Methionine:Phosphatidyl-N-Dimethylethanolamine N-Methyltransferase | Phosphatidyl-N-dimethylethanolamine + S-Adenosyl-L-methionine <=> Lecithin + S-Adenosyl-homocysteine + H+ | cytosol | 2.1.1.71 | coj:CORN_0520 | -
Phosphatidyl-N-Methylethanolamine N-Methyltransferase | S-Adenosyl-L-methionine + Phosphatidyl-N-methylethanolamine <=> S-Adenosyl-homocysteine + H+ + Phosphatidyl-N-dimethylethanolamine | cytosol | 2.1.1.71 | coj:CORN_0520 | -
Phsophatidyl-L-serine carboxy-lyase | ps_BS + H+ <=> CO2 + Phosphatidylethanolamine | cytosol | 4.1.1.65 | clx:CLAN_0694 | -
CTP:sn-glycerol-3-phosphate cytidylyltransferase | CTP + Glycerol-3-phosphate <=> CDPglycerol + PPi | cytosol | 2.7.7.39 | - | -
Phosphatidylglycerophosphate phosphohydrolase | Phosphatidylglycerophosphate + H2O <=> Phosphate + Phosphatidylglycerol | cytosol | 3.1.3.27 | cft:CFF04554_0405 or cbla:CBLAS_1619 | -
CDPdiacylglycerol:sn-glycerol-3-phosphate 3-phosphatidyltransferase | CDP-diacylglycerol + Glycerol-3-phosphate <=> CMP + H+ + Phosphatidylglycerophosphate | cytosol | 2.7.8.5 | aae:aq_1480 or chyo:CHH_0711 | -
CTP:phosphatidate cytidyltransferase | 1,2-diacyl-sn-glycerol 3-phosphate + CTP <=> PPi + CDP-diacylglycerol | cytosol | 2.7.7.41 | camy:CSUIS_1432 | -
CDPdiacylglycerol phosphatidylhydrolase | H2O + CDP-diacylglycerol <=> CMP + 2 H+ + 1,2-diacyl-sn-glycerol 3-phosphate | cytosol | 3.6.1.26 | - | -

Subsystem: Glycerophospholipid metabolism